Cysteine and methionine metabolism - Pogona vitticeps (central bearded dragon)
KEGG pathway pvt00270
Organism: Pogona vitticeps (central bearded dragon) (Eukaryotes > Animals > Reptiles > Squamata)
Genes are placed on KEGG's reference pathway by orthology. The organism may not use every step.
Class: Metabolism > Amino acid metabolism

Cysteine and methionine are sulfur-containing amino acids. Cysteine is synthesized from serine through different pathways in different organism groups. In bacteria and plants, cysteine is converted from serine (via acetylserine) by transfer of hydrogen sulfide. In animals, methionine-derived homocysteine is used as sulfur source and its condensation product with serine (cystathionine) is converted to cysteine. Cysteine is metabolized to pyruvate in multiple routes. Methionine is an essential amino acid, which animals cannot synthesize. In bacteria and plants, methionine is synthesized from aspartate. S-Adenosylmethionine (SAM), synthesized from methionine and ATP, is a methyl group donor in many important transfer reactions including DNA methylation for regulation of gene expression. SAM may also be used to regenerate methionine in the methionine salvage pathway.

[Methionine salvage pathway (module M00034, complete in this genome)]
Step 1: L-Methionine => S-Adenosyl-L-methionine. Orthophosphate + Diphosphate + S-Adenosyl-L-methionine <=> ATP + L-Methionine + H2O (R00177, EC 2.5.1.6). Catalysed by S-adenosylmethionine synthetase: MAT2B (110086741), MAT2A (110072146), MAT1A (110083662), 110070311.
Step 2: S-Adenosyl-L-methionine => S-Adenosylmethioninamine. S-Adenosyl-L-methionine + H+ <=> S-Adenosylmethioninamine + CO2 (R00178, EC 4.1.1.50). Catalysed by S-adenosylmethionine decarboxylase: AMD1 (110085310).
Step 3: S-Adenosylmethioninamine => 5'-Methylthioadenosine. S-Adenosylmethioninamine + Putrescine <=> 5'-Methylthioadenosine + Spermidine (R01920, EC 2.5.1.16). Catalysed by spermidine synthase: SRM (110073115).
Step 4: 5'-Methylthioadenosine => 5-Methylthio-D-ribose. Reaction R01401. No gene is listed for this step.
Step 5: 5-Methylthio-D-ribose => S-Methyl-5-thio-D-ribose 1-phosphate. Reaction R04143. No gene is listed for this step.
- Alternative to steps 4-5: 5'-Methylthioadenosine => S-Methyl-5-thio-D-ribose 1-phosphate. 5'-Methylthioadenosine + Orthophosphate <=> Adenine + S-Methyl-5-thio-D-ribose 1-phosphate (R01402, EC 2.4.2.28). Catalysed by 5'-methylthioadenosine phosphorylase: MTAP (110077382); purine-nucleoside/S-methyl-5'-thioadenosine phosphorylase / adenosine deaminase: LACC1 (110080813).
Step 6: S-Methyl-5-thio-D-ribose 1-phosphate <=> S-Methyl-5-thio-D-ribulose 1-phosphate (R04420, EC 5.3.1.23). Catalysed by methylthioribose-1-phosphate isomerase: MRI1 (110078720).
Step 7: S-Methyl-5-thio-D-ribulose 1-phosphate => 2,3-Diketo-5-methylthiopentyl-1-phosphate. S-Methyl-5-thio-D-ribulose 1-phosphate <=> 2,3-Diketo-5-methylthiopentyl-1-phosphate + H2O (R07392, EC 4.2.1.109). Catalysed by methylthioribulose-1-phosphate dehydratase: APIP (110073525).
Step 8: 2,3-Diketo-5-methylthiopentyl-1-phosphate => 2-Hydroxy-3-keto-5-methylthiopentenyl-1-phosphate. Reaction R07393. No gene is listed for this step.
Step 9: 2-Hydroxy-3-keto-5-methylthiopentenyl-1-phosphate => 1,2-Dihydroxy-5-(methylthio)pent-1-en-3-one. Reaction R07394. No gene is listed for this step.
- Alternative to steps 8-9: 2,3-Diketo-5-methylthiopentyl-1-phosphate => 1,2-Dihydroxy-5-(methylthio)pent-1-en-3-one. 2,3-Diketo-5-methylthiopentyl-1-phosphate + H2O <=> 1,2-Dihydroxy-5-(methylthio)pent-1-en-3-one + Orthophosphate (R07395, EC 3.1.3.77). Catalysed by enolase-phosphatase E1: ENOPH1 (110083350).
Step 10: 1,2-Dihydroxy-5-(methylthio)pent-1-en-3-one => 4-Methylthio-2-oxobutanoic acid. 1,2-Dihydroxy-5-(methylthio)pent-1-en-3-one + Oxygen <=> 4-Methylthio-2-oxobutanoic acid + Formate (R07364, EC 1.13.11.54). Catalysed by 1,2-dihydroxy-3-keto-5-methylthiopentene dioxygenase: ADI1 (110073419).
Step 11: 4-Methylthio-2-oxobutanoic acid => L-Methionine. 4-Methylthio-2-oxobutanoic acid + L-Glutamate <=> L-Methionine + 2-Oxoglutarate (R07396, EC 2.6.1.5). Catalysed by tyrosine aminotransferase: TAT (110076298).

[Methionine degradation (module M00035, complete in this genome)]
Step 1: L-Methionine => S-Adenosyl-L-methionine. Reaction R00177 (MAT2B, MAT2A, MAT1A, 110070311), as in step 1 of module M00034.
Step 2: S-Adenosyl-L-methionine => S-Adenosyl-L-homocysteine. S-Adenosyl-L-methionine + DNA cytosine <=> S-Adenosyl-L-homocysteine + 5-Methylcytosine in DNA (R04858, EC 2.1.1.37). Catalysed by DNA (cytosine-5)-methyltransferase 1: DNMT1 (110089202); DNA (cytosine-5)-methyltransferase 3: DNMT3A (110086977); DNA (cytosine-5)-methyltransferase 3B: DNMT3B (110086712).
Step 3: S-Adenosyl-L-homocysteine => L-Homocysteine. S-Adenosyl-L-homocysteine + H2O <=> Adenosine + L-Homocysteine (R00192, EC 3.13.2.1). Catalysed by adenosylhomocysteinase: AHCYL2 (110089410), AHCY (110085915), AHCYL1 (110087977).
Step 4: L-Serine + L-Homocysteine => L-Cystathionine. L-Serine + L-Homocysteine <=> L-Cystathionine + H2O (R01290, EC 4.2.1.22). Catalysed by cystathionine beta-synthase: 110074069, 110074034.

[Further reactions]
- L-Cystathionine => L-Homocysteine. L-Cystathionine + H2O <=> L-Homocysteine + Ammonia + Pyruvate (R01286, EC 4.4.1.13). Catalysed by kynurenine---oxoglutarate transaminase / cysteine-S-conjugate beta-lyase / glutamine---phenylpyruvate transaminase: KYAT3 (110079452), KYAT1 (110079688).
- L-Homocysteine => L-Methionine. 5-Methyltetrahydrofolate + L-Homocysteine <=> Tetrahydrofolate + L-Methionine (R00946, EC 2.1.1.13). Catalysed by 5-methyltetrahydrofolate--homocysteine methyltransferase: MTR (110075749).
- L-Cystathionine <=> L-Cysteine. L-Cystathionine + H2O <=> L-Cysteine + Ammonia + 2-Oxobutanoate (R01001, EC 4.4.1.1). Catalysed by cystathionine gamma-lyase: 110079859, 110079862.
- 4-Methylthio-2-oxobutanoic acid => L-Methionine. L-Methionine + H2O + Oxygen <=> 4-Methylthio-2-oxobutanoic acid + Ammonia + Hydrogen peroxide (R00648, EC 1.4.3.2). Catalysed by L-amino-acid oxidase: 110071372, 110088018, 110088019, 110088021, 110088022.
- S-Adenosyl-L-methionine => S-Adenosyl-L-homocysteine. S-Adenosyl-L-methionine + Glycine <=> S-Adenosyl-L-homocysteine + Sarcosine (R00367, EC 2.1.1.20). Catalysed by glycine N-methyltransferase: GNMT (110087012).
- S-Adenosylmethioninamine => 5'-Methylthioadenosine. S-Adenosylmethioninamine + Spermidine <=> 5'-Methylthioadenosine + Spermine (R02869, EC 2.5.1.22). Catalysed by spermine synthase: SMS (110076724).
- 1,2-Dihydroxy-5-(methylthio)pent-1-en-3-one => 3-(Methylthio)propanoate. 1,2-Dihydroxy-5-(methylthio)pent-1-en-3-one + Oxygen <=> 3-(Methylthio)propanoate + Formate + CO (R07363, EC 1.13.11.53). Catalysed by 1,2-dihydroxy-3-keto-5-methylthiopentene dioxygenase: ADI1.
- L-Homocysteine => L-Methionine. Betaine + L-Homocysteine <=> N,N-Dimethylglycine + L-Methionine (R02821, EC 2.1.1.5). Catalysed by betaine-homocysteine S-methyltransferase: BHMT (110073962).
- 2-Oxobutanoate <=> (S)-2-Aminobutanoate. (S)-2-Aminobutanoate + 2-Oxoglutarate <=> 2-Oxobutanoate + L-Glutamate (R10991, EC 2.6.1.42). Catalysed by branched-chain amino acid aminotransferase: BCAT1 (110090204), BCAT2 (110078578).
- (S)-2-Aminobutanoate => gamma-L-Glutamyl-L-2-aminobutyrate. ATP + L-Glutamate + (S)-2-Aminobutanoate <=> ADP + Orthophosphate + gamma-L-Glutamyl-L-2-aminobutyrate (R10993, EC 6.3.2.2). Catalysed by glutamate---cysteine ligase catalytic subunit: GCLC (110090238); glutamate---cysteine ligase regulatory subunit: GCLM (110076485).
- gamma-L-Glutamyl-L-2-aminobutyrate => Ophthalmate. ATP + gamma-L-Glutamyl-L-2-aminobutyrate + Glycine <=> ADP + Orthophosphate + Ophthalmate (R10994, EC 6.3.2.3). Catalysed by glutathione synthase: GSS (110073348).
- 2-Oxobutanoate <=> (S)-2-Aminobutanoate. L-Alanine + 2-Oxobutanoate <=> Pyruvate + (S)-2-Aminobutanoate (R10992, EC 2.6.1.44). Catalysed by alanine-glyoxylate transaminase / (R)-3-amino-2-methylpropionate-pyruvate transaminase: AGXT2 (110080093).
- L-Cysteine <=> Pyruvate. L-Cysteine + H2O <=> Hydrogen sulfide + Pyruvate + Ammonia (R00782, EC 4.4.1.1, 4.4.1.13). Catalysed by kynurenine---oxoglutarate transaminase / cysteine-S-conjugate beta-lyase / glutamine---phenylpyruvate transaminase: KYAT3, KYAT1; cystathionine gamma-lyase: 110079859, 110079862.
- L-Cysteine => 3-Sulfino-L-alanine. L-Cysteine + Oxygen <=> 3-Sulfino-L-alanine (R00893, EC 1.13.11.20). Catalysed by cysteine dioxygenase: CDO1 (110072047).
- 3-Sulfino-L-alanine => 3-Sulfinylpyruvate. 3-Sulfino-L-alanine + 2-Oxoglutarate <=> 3-Sulfinylpyruvate + L-Glutamate (R02619, EC 2.6.1.1). Catalysed by aspartate aminotransferase, cytoplasmic: GOT1 (110084029), GOT1L1 (110075176); aspartate aminotransferase, mitochondrial: GOT2 (110081318).
- Mercaptopyruvate => 3-Mercaptolactate. 3-Mercaptolactate + NAD+ <=> Mercaptopyruvate + NADH + H+ (R03104, EC 1.1.1.27). Catalysed by L-lactate dehydrogenase: 110088549, LDHB (110082996).
- Mercaptopyruvate => Pyruvate. Mercaptopyruvate + Thioredoxin <=> Hydrogen sulfide + Pyruvate + Thioredoxin disulfide (R03105, EC 2.8.1.2). Catalysed by thiosulfate/3-mercaptopyruvate sulfurtransferase: MPST (110075937), TST (110075939).
- L-Cysteine <=> Mercaptopyruvate. L-Cysteine + 2-Oxoglutarate <=> Mercaptopyruvate + Glutamate (R00896, EC 2.6.1.1). Catalysed by aspartate aminotransferase, cytoplasmic: GOT1, GOT1L1; aspartate aminotransferase, mitochondrial: GOT2.
- L-Cysteate <=> 3-Sulfopyruvate. L-Cysteate + 2-Oxoglutarate <=> 3-Sulfopyruvate + L-Glutamate (R02433, EC 2.6.1.1). Catalysed by aspartate aminotransferase, cytoplasmic: GOT1, GOT1L1; aspartate aminotransferase, mitochondrial: GOT2.
- L-Cystine => Thiocysteine. L-Cystine + H2O <=> Pyruvate + Ammonia + Thiocysteine (R02408, EC 4.4.1.1, 4.4.1.13). Catalysed by kynurenine---oxoglutarate transaminase / cysteine-S-conjugate beta-lyase / glutamine---phenylpyruvate transaminase: KYAT3, KYAT1; cystathionine gamma-lyase: 110079859, 110079862.
- L-Serine => Dehydroalanine. L-Serine <=> Dehydroalanine + H2O (R00590, EC 4.3.1.17). Catalysed by L-serine/L-threonine ammonia-lyase: SDSL (110086277), 110086281, SDS (110071404).
- O-Phospho-L-serine <=> 3-Phosphonooxypyruvate. O-Phospho-L-serine + 2-Oxoglutarate <=> 3-Phosphonooxypyruvate + L-Glutamate (R04173, EC 2.6.1.52). Catalysed by phosphoserine aminotransferase: PSAT1 (110076006).
- 3-Phosphonooxypyruvate <=> 3-Phospho-D-glycerate. 3-Phospho-D-glycerate + NAD+ <=> 3-Phosphonooxypyruvate + NADH + H+ (R01513, EC 1.1.1.95). Catalysed by D-3-phosphoglycerate dehydrogenase / 2-oxoglutarate reductase: PHGDH (110089840).
- (2R)-3-Sulfolactate <=> 3-Sulfopyruvate. (2R)-3-Sulfolactate + NAD+ <=> 3-Sulfopyruvate + NADH + H+ (R07136, EC 1.1.1.37). Catalysed by malate dehydrogenase: MDH1 (110084218); malate dehydrogenase: MDH2 (110085149).

[Compounds on the reference map, across all species]
S-Adenosyl-L-methionine; S-Adenosyl-L-homocysteine; Pyruvate; L-Alanine; L-Aspartate; Glutathione; Sulfate; L-Serine; L-Methionine; Sulfite; L-Cysteine; 2-Oxobutanoate; L-Homocysteine; 5'-Methylthioadenosine; 3-Phospho-D-glycerate; L-Homoserine; Hydrogen sulfide; Methanethiol; L-Aspartate 4-semialdehyde; L-Cystine; L-Cysteate; 3-Sulfino-L-alanine; D-Cysteine; Mercaptopyruvate; O-Acetyl-L-serine; O-Phospho-L-serine; O-Acetyl-L-homoserine; O-Succinyl-L-homoserine; S-Adenosylmethioninamine; 4-Methylthio-2-oxobutanoic acid; 1-Aminocyclopropane-1-carboxylate; L-Homocystine; Thiocysteine; Dehydroalanine; L-Cystathionine; (S)-2-Aminobutanoate; L-Methionine S-oxide; 4-Phospho-L-aspartate; 5-Methylthio-D-ribose; N-Formylmethionine; 3-Phosphonooxypyruvate; S-Inosyl-L-homocysteine; S-Ribosyl-L-homocysteine; S-Methyl-5-thio-D-ribose 1-phosphate; S-Methyl-5-thio-D-ribulose 1-phosphate; Nicotianamine; Aminoacyl-L-methionine; S-Glutathionyl-L-cysteine; 3-Sulfinylpyruvate; 3-Sulfopyruvate; 3-Mercaptolactate; S-Sulfo-L-cysteine; Ethylene; 3-(Methylthio)propanoate; Sulfur dioxide; 1-Deoxy-D-xylulose 5-phosphate; HSO3-; (S)-3-Sulfolactate; (2R)-3-Sulfolactate; 1,2-Dihydroxy-5-(methylthio)pent-1-en-3-one; 2,3-Diketo-5-methylthiopentyl-1-phosphate; 2-Hydroxy-3-keto-5-methylthiopentenyl-1-phosphate; N-Acyl-L-homoserine lactone; 5'-S-Methyl-5'-thioinosine; gamma-L-Glutamyl-L-2-aminobutyrate; Ophthalmate; S-Methyl-1-thio-D-xylulose 5-phosphate

[Modules complete in this genome]
- Methionine degradation (M00035)
- Methionine salvage pathway (M00034)
- Cysteine biosynthesis, homocysteine + serine => cysteine (M00338)

[Related pathways]
- Glycolysis / Gluconeogenesis; Alanine, aspartate and glutamate metabolism; Glycine, serine and threonine metabolism; Valine, leucine and isoleucine biosynthesis; Taurine and hypotaurine metabolism; Glutathione metabolism; Pyruvate metabolism; Propanoate metabolism; Pantothenate and CoA biosynthesis; Terpenoid backbone biosynthesis; Sulfur metabolism
